# Pyrimidine metabolism - Kosakonia styphnolobii
KEGG pathway ksy00240
Organism: Kosakonia styphnolobii (Prokaryotes > Bacteria > Enterobacteria > Kosakonia)
Derived from the reference map by orthology, which does not show that the pathway is active here.
Only part of this genome's gene assignments is listed here.
Class: Metabolism > Nucleotide metabolism

Reactions
L-Glutamine => Carbamoyl phosphate. 2 ATP + L-Glutamine + HCO3- + H2O <=> 2 ADP + Orthophosphate + L-Glutamate + Carbamoyl phosphate (R00575, EC 6.3.5.5). Catalysed by carbamoyl-phosphate synthase large subunit: carB (Q5705_12995); carbamoyl-phosphate synthase small subunit: carA (Q5705_13000).
Orotate + 5-Phospho-alpha-D-ribose 1-diphosphate <=> Orotidine 5'-phosphate. Orotidine 5'-phosphate + Diphosphate <=> Orotate + 5-Phospho-alpha-D-ribose 1-diphosphate (R01870, EC 2.4.2.10). Catalysed by orotate phosphoribosyltransferase: pyrE (Q5705_06290).
Orotidine 5'-phosphate => UMP. Orotidine 5'-phosphate <=> UMP + CO2 (R00965, EC 4.1.1.23). Catalysed by orotidine-5'-phosphate decarboxylase: pyrF (Q5705_02715).
dUTP => dUMP. dUTP + H2O <=> dUMP + Diphosphate (R02100, EC 3.6.1.23). Catalysed by dUTP diphosphatase: dut (Q5705_06280).
dTMP => dTDP. ATP + dTMP <=> ADP + dTDP (R02094, EC 2.7.4.9). Catalysed by dTMP kinase: tmk (Q5705_00310).
3-Oxopropanoate => 3-Hydroxypropanoate. 3-Hydroxypropanoate + NADP+ <=> 3-Oxopropanoate + NADPH + H+ (R09289, EC 1.1.1.-). Catalysed by 3-hydroxy acid dehydrogenase / malonic semialdehyde reductase: ydfG (Q5705_01695).
UTP => CTP. ATP + UTP + Ammonia <=> ADP + Orthophosphate + CTP (R00571, EC 6.3.4.2). Catalysed by CTP synthase: pyrG (Q5705_09030).
UTP => CTP. ATP + UTP + L-Glutamine + H2O <=> ADP + Orthophosphate + CTP + L-Glutamate (R00573, EC 6.3.4.2). Catalysed by CTP synthase: pyrG.
UMP => Uridine. UMP + H2O <=> Uridine + Orthophosphate (R00963, EC 3.1.3.5, 3.1.3.-). Catalysed by 5'/3'-nucleotidase: surE (Q5705_16625); pyrimidine 5'-nucleotidase: yjjG (Q5705_13235).
Uridine => UMP. ATP + Uridine <=> ADP + UMP (R00964, EC 2.7.1.48). Catalysed by uridine kinase: udk (Q5705_03850).
Uridine => UMP. UTP + Uridine <=> UDP + UMP (R00967). Catalysed by uridine kinase: udk.
Uridine => UMP. GTP + Uridine <=> GDP + UMP (R00968, EC 2.7.1.48). Catalysed by uridine kinase: udk.
Uridine => UMP. ITP + Uridine <=> IDP + UMP (R00970). Catalysed by uridine kinase: udk.
Uridine <=> Uracil. Uridine + Orthophosphate <=> Uracil + alpha-D-Ribose 1-phosphate (R01876, EC 2.4.2.3). Catalysed by uridine phosphorylase: udp (Q5705_19140).
Uridine => UMP. dGTP + Uridine <=> dGDP + UMP (R01880). Catalysed by uridine kinase: udk.
Uridine => UMP. dTTP + Uridine <=> dTDP + UMP (R02097). Catalysed by uridine kinase: udk.
Uridine => UMP. dCTP + Uridine <=> dCDP + UMP (R02327). Catalysed by uridine kinase: udk.
Uridine => UMP. dUTP + Uridine <=> dUDP + UMP (R02332). Catalysed by uridine kinase: udk.
dUMP => dUDP. ATP + dUMP <=> ADP + dUDP (R02098, EC 2.7.4.9). Catalysed by dTMP kinase: tmk.
dUMP => Deoxyuridine. dUMP + H2O <=> Deoxyuridine + Orthophosphate (R02102, EC 3.1.3.5, 3.1.3.89, 3.1.3.-). Catalysed by 5'/3'-nucleotidase: surE; 5'-deoxynucleotidase: yfbR (Q5705_04635); pyrimidine 5'-nucleotidase: yjjG.
Deoxyuridine => dUMP. ATP + Deoxyuridine <=> ADP + dUMP (R02099, EC 2.7.1.21). Catalysed by thymidine kinase: tdk (Q5705_18280).
Deoxyuridine <=> Uracil. Deoxyuridine + Orthophosphate <=> Uracil + 2-Deoxy-D-ribose 1-phosphate (R02484, EC 2.4.2.3, 2.4.2.4). Catalysed by uridine phosphorylase: udp; thymidine phosphorylase: deoA (Q5705_13200).
dTMP => Thymidine. dTMP + H2O <=> Thymidine + Orthophosphate (R01569, EC 3.1.3.5, 3.1.3.89, 3.1.3.-). Catalysed by 5'/3'-nucleotidase: surE; 5'-deoxynucleotidase: yfbR; pyrimidine 5'-nucleotidase: yjjG.
Thymidine => dTMP. ATP + Thymidine <=> ADP + dTMP (R01567, EC 2.7.1.21). Catalysed by thymidine kinase: tdk.
Thymidine <=> Thymine + 2-Deoxy-D-ribose 1-phosphate. Thymidine + Orthophosphate <=> Thymine + 2-Deoxy-D-ribose 1-phosphate (R01570, EC 2.4.2.4). Catalysed by thymidine phosphorylase: deoA.
dTTP => dTMP. dTTP + H2O <=> dTMP + Diphosphate (R11323, EC 3.6.1.9). Catalysed by nucleoside triphosphate diphosphatase: mazG (Q5705_09025).
UTP => UMP. UTP + H2O <=> UMP + Diphosphate (R00662, EC 3.6.1.9). Catalysed by nucleoside triphosphate diphosphatase: mazG.
UTP => dUTP. UTP + Formate <=> dUTP + CO2 + H2O (R11635, EC 1.1.98.6). Catalysed by ribonucleoside-triphosphate reductase (formate): nrdD (Q5705_10940).
CTP => CMP. CTP + H2O <=> CMP + Diphosphate (R00515, EC 3.6.1.9). Catalysed by nucleoside triphosphate diphosphatase: mazG.
Cytidine => CMP. ATP + Cytidine <=> ADP + CMP (R00513, EC 2.7.1.48). Catalysed by uridine kinase: udk.
CMP => Cytidine. CMP + H2O <=> Cytidine + Orthophosphate (R00511, EC 3.1.3.5, 3.1.3.-). Catalysed by 5'/3'-nucleotidase: surE; pyrimidine 5'-nucleotidase: yjjG.
Cytidine => CMP. UTP + Cytidine <=> UDP + CMP (R00516). Catalysed by uridine kinase: udk.
dCMP => Deoxycytidine. dCMP + H2O <=> Deoxycytidine + Orthophosphate (R01664, EC 3.1.3.5, 3.1.3.89, 3.1.3.-). Catalysed by 5'/3'-nucleotidase: surE; 5'-deoxynucleotidase: yfbR; pyrimidine 5'-nucleotidase: yjjG.
Deoxycytidine => Deoxyuridine. Deoxycytidine + H2O <=> Deoxyuridine + Ammonia (R02485, EC 3.5.4.5). Catalysed by cytidine deaminase: cdd (Q5705_04185).
dCTP => dUTP. dCTP + H2O <=> dUTP + Ammonia (R02325, EC 3.5.4.13). Catalysed by dCTP deaminase: dcd (Q5705_03845).
Cytidine => CMP. GTP + Cytidine <=> GDP + CMP (R00517, EC 2.7.1.48). Catalysed by uridine kinase: udk.
Cytidine => CMP. dATP + Cytidine <=> dADP + CMP (R01548). Catalysed by uridine kinase: udk.
Cytidine => Uridine. Cytidine + H2O <=> Uridine + Ammonia (R01878, EC 3.5.4.5). Catalysed by cytidine deaminase: cdd.
Cytidine => CMP. dGTP + Cytidine <=> dGDP + CMP (R02091). Catalysed by uridine kinase: udk.
Cytidine => CMP. dCTP + Cytidine <=> dCDP + CMP (R02371). Catalysed by uridine kinase: udk.
Cytidine => CMP. dUTP + Cytidine <=> dUDP + CMP (R02372). Catalysed by uridine kinase: udk.
CTP => dCTP. CTP + Formate <=> dCTP + CO2 + H2O (R11636, EC 1.1.98.6). Catalysed by ribonucleoside-triphosphate reductase (formate): nrdD.
3'-UMP => Uridine. 3'-UMP + H2O <=> Uridine + Orthophosphate (R01877, EC 3.1.3.6). Catalysed by 5'/3'-nucleotidase: surE.
3'-CMP => Cytidine. 3'-CMP + H2O <=> Cytidine + Orthophosphate (R02370, EC 3.1.3.6). Catalysed by 5'/3'-nucleotidase: surE.
